Organism: Aquilegia oxysepala
Source: MapMan bin assignment (PLAZA 5.0)

Genes assigned to this bin (1):
- Aqoxy1G01392

MapMan bin: Nucleotide metabolism > purines > catabolism > allantoate amidohydrolase (AAH)
Identifier: 6.1.5.8
Parent bin: Nucleotide metabolism > purines > catabolism
